A KEGG organism pathway
Organism: Roseateles amylovorans (Prokaryotes > Bacteria > Betaproteobacteria > Roseateles)
Projected from a reference pathway through KEGG orthologs, so not all of it need apply to this organism.
Only part of this genome's gene assignments is listed here.

[Reactions]
1D-myo-Inositol 3-phosphate => myo-Inositol. 1D-myo-Inositol 3-phosphate + H2O <=> myo-Inositol + Orthophosphate (R01187, EC 3.1.3.25). Catalysed by myo-inositol-1(or 4)-monophosphatase: N4261_03835, N4261_11145.
1-Phosphatidyl-D-myo-inositol => Inositol 1-phosphate. 1-Phosphatidyl-D-myo-inositol + H2O <=> Inositol 1-phosphate + 1,2-Diacyl-sn-glycerol (R03332, EC 3.1.4.3). Catalysed by phospholipase C: N4261_25300.
Inositol 1-phosphate => myo-Inositol. Inositol 1-phosphate + H2O <=> myo-Inositol + Orthophosphate (R01185, EC 3.1.3.25). Catalysed by myo-inositol-1(or 4)-monophosphatase: N4261_03835, N4261_11145.
3-Oxopropanoate => Acetyl-CoA. 3-Oxopropanoate + CoA + NAD+ <=> Acetyl-CoA + CO2 + NADH + H+ (R00705, EC 1.2.1.18, 1.2.1.27). Catalysed by malonate-semialdehyde dehydrogenase (acetylating) / methylmalonate-semialdehyde dehydrogenase: N4261_01375.
3-Oxopropanoate => Acetyl-CoA. 3-Oxopropanoate + CoA + NADP+ <=> Acetyl-CoA + CO2 + NADPH + H+ (R00706, EC 1.2.1.18). Catalysed by malonate-semialdehyde dehydrogenase (acetylating) / methylmalonate-semialdehyde dehydrogenase: N4261_01375.
Glycerone phosphate => D-Glyceraldehyde 3-phosphate. D-Glyceraldehyde 3-phosphate <=> Glycerone phosphate (R01015, EC 5.3.1.1). Catalysed by triosephosphate isomerase (TIM): tpiA (N4261_14735).
myo-Inositol 4-phosphate => myo-Inositol. myo-Inositol 4-phosphate + H2O <=> myo-Inositol + Orthophosphate (R01186, EC 3.1.3.25). Catalysed by myo-inositol-1(or 4)-monophosphatase: N4261_03835, N4261_11145.

The pathway described above: Inositol phosphate metabolism - Roseateles amylovorans
KEGG pathway roi00562
Class: Metabolism > Carbohydrate metabolism
